Carbohydrate-active enzymes of one genome, by CAZy family (locus or protein name [GenBank protein]).
Glycoside Hydrolases (GH) in 49 proteins; GlycosylTransferases (GT) in 49 proteins; Carbohydrate Esterases (CE) in 23 proteins; Carbohydrate-Binding Modules (CBM) in 6 proteins

GH1
  C1S78_009940 [QPG71219.1]
GH2
  C1S78_014415 [QPG72019.1]
  C1S78_015285 [QPG72368.1]
GH3
  C1S78_001105 [QPG69672.1]
  C1S78_024075 [QPG68503.1]
GH5
  C1S78_028845 [QPG69329.1]
  C1S78_003840 [QPG72147.1]
GH6
  C1S78_028925 [QPG69342.1]
GH13
  C1S78_017235 (TreY) [QPG67306.1]
  C1S78_007855 [QPG70857.1]
  C1S78_006955 [QPG70697.1]
  C1S78_028470 (TreS) [QPG69263.1]
GH15
  C1S78_008390 [QPG70947.1]
GH16
  C1S78_006470 [QPG70612.1]
  C1S78_001755 [QPG69788.1]
  C1S78_022505 [QPG72546.1]
GH19
  C1S78_002775 [QPG69971.1]
  C1S78_026205 [QPG68868.1]
GH25
  C1S78_024910 [QPG68644.1]
GH38
  C1S78_023230 [QPG72558.1]
GH39
  C1S78_028830 [QPG69326.1]
  C1S78_020585 [QPG67895.1]
  C1S78_023275 [QPG68364.1]
  C1S78_027440 (fragment) [QPG69077.1]
  C1S78_016905 [QPG67249.1]
  C1S78_011215 [QPG71443.1]
  C1S78_028460 [QPG69261.1]
  C1S78_008705 [QPG71004.1]
GH57
  C1S78_017535 [QPG72427.1]
GH63
  C1S78_029560 [QPG69448.1]
GH65
  C1S78_021965 [QPG68130.1]
GH76
  C1S78_002125 [QPG69857.1]
GH77
  C1S78_015740 (MalQ) [QPG67064.1]
GH130
  C1S78_007080 [QPG70716.1]
GH183
  C1S78_002200 [QPG69871.1]
  C1S78_018855 [QPG67599.1]
  C1S78_026825 [QPG72633.1]
GHnc
  C1S78_008855 [QPG71030.1]
  C1S78_008055 [QPG70889.1]
  C1S78_012590 [QPG71694.1]
  C1S78_006175 [QPG72193.1]
  C1S78_004780 [QPG70328.1]
  C1S78_007575 [QPG70805.1]
  C1S78_029200 [QPG69390.1]
  C1S78_021335 [QPG72512.1]
GT1
  C1S78_012000 [QPG71590.1]
  C1S78_006045 [QPG70539.1]
  C1S78_013725 [QPG71900.1]
GT2
  C1S78_027845 [QPG69150.1]
  C1S78_006605 [QPG70636.1]
  C1S78_020480 [QPG72489.1]
  C1S78_017285 [QPG67315.1]
  C1S78_010205 [QPG72271.1]
  C1S78_022990 (MftF) [QPG68313.1]
  C1S78_026100 [QPG68849.1]
  C1S78_028065 [QPG69185.1]
  C1S78_001250 [QPG69698.1]
  C1S78_004970 [QPG70361.1]
GT4
  C1S78_006085 (GlgA) [QPG70545.1]
  C1S78_001230 [QPG69694.1]
  C1S78_012510 [QPG71679.1]
  C1S78_014365 [QPG72010.1]
  C1S78_017540 [QPG67364.1]
  C1S78_024025 (MshA) [QPG68494.1]
  C1S78_020615 [QPG72495.1]
  C1S78_009645 [QPG71172.1]
  C1S78_001065 [QPG69666.1]
  C1S78_014385 [QPG72013.1]
  C1S78_014370 [QPG72011.1]
  C1S78_023605 [QPG68420.1]
  C1S78_001240 [QPG69696.1]
GT20
  C1S78_025045 [QPG68666.1]
GT28
  C1S78_009845 (MurG) [QPG72260.1]
GT35
  C1S78_008925 [QPG72243.1]
  C1S78_006960 (GlgP) [QPG70698.1]
GT39
  C1S78_004620 [QPG70299.1]
GT51
  C1S78_029500 [QPG72688.1]
  C1S78_026695 (Pona2) [QPG68955.1]
GT53
  C1S78_027910 [QPG72653.1]
  C1S78_027930 [QPG69165.1]
  C1S78_010630 [QPG72283.1]
  C1S78_027935 [QPG72654.1]
GT81
  C1S78_006065 [QPG72191.1]
GT85
  C1S78_027905 [QPG69161.1]
GT87
  C1S78_009680 [QPG71177.1]
  C1S78_013765 [QPG71906.1]
  C1S78_013770 [QPG71907.1]
  C1S78_005840 [QPG70503.1]
GT89
  C1S78_028050 [QPG72659.1]
GT119
  C1S78_009840 (FtsW) [QPG71203.1]
  C1S78_000105 [QPG69497.1]
GTnc
  C1S78_013825 (fragment) [QPG71918.1]
  C1S78_020600 [QPG67897.1]
  C1S78_020610 [QPG67899.1]
CE1
  C1S78_006455 [QPG70609.1]
  C1S78_028045 [QPG69183.1]
  C1S78_018980 [QPG67621.1]
  C1S78_028040 [QPG69182.1]
  C1S78_028535 [QPG69275.1]
CE4
  C1S78_003335 (PuuE) [QPG70066.1]
  C1S78_005315 [QPG70419.1]
CE5
  C1S78_004805 [QPG70333.1]
  C1S78_022560 [QPG72548.1]
  C1S78_004940 [QPG70355.1]
  C1S78_019755 [QPG72474.1]
  C1S78_014965 [QPG72360.1]
  C1S78_015900 [QPG67087.1]
  C1S78_022570 [QPG68233.1]
  C1S78_019580 [QPG67725.1]
  C1S78_021590 [QPG68068.1]
  C1S78_022565 [QPG72549.1]
  C1S78_019920 [QPG67781.1]
  C1S78_022555 [QPG68232.1]
CE9
  C1S78_021085 (NagA) [QPG67981.1]
  C1S78_021235 (NagA) [QPG68007.1]
CE14
  C1S78_005230 (McA) [QPG70403.1]
  C1S78_005890 (MshB) [QPG70513.1]
CBM2
  C1S78_014900 [QPG66922.1]
CBM48+GH13
  C1S78_021525 (GlgX) [QPG68056.1]
  C1S78_006950 (GlgB) [QPG70696.1]
  C1S78_017230 (GlgX) [QPG67305.1]
  C1S78_017240 (TreZ) [QPG67307.1]
CBM50
  C1S78_015730 [QPG67062.1]

This is Mycolicibacterium mucogenicum DSM 44124.